Organism: Oryza rufipogon
Source: OrufipogonCyc enzyme list, placed on PMN pathways by enzyme name (computationally predicted pathway/genome database)

Steps:
1. 3 H+ + (E)-4-coumaroyl-CoA + 3 malonyl-CoA => naringenin chalcone + 3 CO2 + 4 coenzyme A (EC 2.3.1.74)
   enzyme: naringenin-chalcone synthase, encoded by ORUFI04G00200, ORUFI04G08060, ORUFI10G14510, ORUFI11G16620, ORUFI11G16630, ORUFI11G16720, ORUFI11G18330, ORUFI12G05240, ORUFI03G30280
2. naringenin chalcone => (2S)-naringenin (EC 5.5.1.6)
   enzyme: Chalcone isomerase, encoded by ORUFI02G14620, ORUFI11G00980, ORUFI02G36170, ORUFI12G01110, ORUFI12G13810, ORUFI07G20120, ORUFI05G23340, ORUFI03G40690
3. (2S)-naringenin + dioxygen + NADPH => (2S)-eriodictyol + NADP+ + H2O (EC 1.14.14.82)
   enzyme: flavonoid 3'-monooxygenase, encoded by ORUFI09G12620, ORUFI09G12640, ORUFI06G06840, ORUFI09G12650, ORUFI10G05810, ORUFI10G05920, ORUFI11G14680, ORUFI07G22350, ORUFI03G22200, ORUFI03G26170, ORUFI03G28840, ORUFI08G18980, ORUFI08G25150, ORUFI09G03120, ORUFI09G03150
4. (2S)-eriodictyol + dioxygen + 2-oxoglutarate => (+)-taxifolin + CO2 + succinate (EC 1.14.11.9)
   no enzyme is linked to this step in the database
5. (+)-taxifolin + 2-oxoglutarate + dioxygen => quercetin + succinate + CO2 + H2O (EC 1.14.20.6)
   enzyme: Flavonol synthase, encoded by ORUFI06G05080, ORUFI06G05090, ORUFI02G31960, ORUFI02G35330, ORUFI03G14120, ORUFI01G39510, ORUFI06G04150
6. H+ + (2S)-eriodictyol + NADPH + dioxygen => (2S)-dihydrotricetin + NADP+ + H2O (EC 1.14.13.88)
   no enzyme is linked to this step in the database
   follows step 3
7. (2S)-eriodictyol + 2-oxoglutarate + dioxygen => luteolin + succinate + CO2 + H2O (EC 1.14.11.22)
   no enzyme is linked to this step in the database
   follows step 3
8. (2S)-naringenin + 2-oxoglutarate + dioxygen => (+)-dihydrokaempferol + succinate + CO2 (EC 1.14.11.9)
   no enzyme is linked to this step in the database
   follows step 2
9. (+)-dihydrokaempferol + 2-oxoglutarate + dioxygen => kaempferol + succinate + CO2 + H2O + H+ (EC 1.14.11.23)
   enzyme: Flavonol synthase, encoded by ORUFI06G05080, ORUFI06G05090, ORUFI02G31960, ORUFI02G35330, ORUFI03G14120, ORUFI01G39510, ORUFI06G04150
10. (2S)-naringenin + 2-oxoglutarate + dioxygen => apigenin + succinate + CO2 + H2O + H+ (EC 1.14.11.22)
   no enzyme is linked to this step in the database
   follows step 2

Genes (39): ORUFI04G00200, ORUFI04G08060, ORUFI10G14510, ORUFI11G16620, ORUFI11G16630, ORUFI11G16720, ORUFI11G18330, ORUFI12G05240, ORUFI03G30280, ORUFI02G14620, ORUFI11G00980, ORUFI02G36170, ORUFI12G01110, ORUFI12G13810, ORUFI07G20120, ORUFI05G23340, ORUFI03G40690, ORUFI09G12620, ORUFI09G12640, ORUFI06G06840, ORUFI09G12650, ORUFI10G05810, ORUFI10G05920, ORUFI11G14680, ORUFI07G22350, ORUFI03G22200, ORUFI03G26170, ORUFI03G28840, ORUFI08G18980, ORUFI08G25150, ORUFI09G03120, ORUFI09G03150, ORUFI06G05080, ORUFI06G05090, ORUFI02G31960, ORUFI02G35330, ORUFI03G14120, ORUFI01G39510, ORUFI06G04150

The pathway described above is: flavonoid biosynthesis (in equisetum)

Identifier: PWY-6787
Pathway class: Flavonoid Biosynthesis
Evidence in the reference record: computational

Summary (from the reference record of this pathway):
Flavonoids are secondary metabolites formed from phenylpropanoid and fatty acid derivatives and have important functions, acting as UV-B protectors [PMID 11724379], attractors of pollinators and seed dispersers, insect feeding attractors, anti-feedants, signal molecules in legume-rhizobium bacteria interactions [PMID 3738520], and fungicides. Flavonoids have also received a lot of attention due to their effect of human health. In some plant species, flavonoids are required for fertility, but this is not the case in Arabidopsis [PMID 8672888]. Biosynthesis is thought to occur in the cytoplasm through enzymes that are associated with the endoplasmatic reticulum membranes [PMID 3321063] where the enzymes form a large, macromolecular complex [PMID 10536025]. The structure of the major flavonoids in Arabidopsis have recently been described [PMID 10514319]. Under greenhouse conditions, only kaempferol glycosides accumulate in Arabidopsis. With higher UV exposure, quercetin metabolites can be detected as well [PMID 10514319]. Most flavonoids accumulate in the vacuole, the cuticular wax and in the cell wall [PMID 10975502]. Flavonoids are secondary metabolites formed from phenylpropanoid and fatty acid derivatives and have important functions, acting as UV-B protectors [PMID 11724379], attractors of pollinators and seed dispersers, insect feeding attractors, anti-feedants, signal molecules in legume-rhizobium bacteria interactions [PMID 3738520], and fungicides. Flavonoids have also received a lot of attention due to their effect of human health. In some plant species, flavonoids are required for fertility, but this is not the case in Arabidopsis [PMID 8672888]. Biosynthesis is thought to occur in the cytoplasm through enzymes that are associated with the endoplasmic reticulum membranes [PMID 3321063] where the enzymes form a large, macromolecular complex [PMID 10536025]. The structure of the major flavonoids in Arabidopsis have recently been described [PMID 10514319]. Under greenhouse conditions, only kaempferol glycosides accumulate in Arabidopsis. With higher UV exposure, quercetin metabolites can be detected as well [PMID 10514319]. Most flavonoids accumulate in the vacuole, the cuticular wax and in the cell wall [PMID 10975502]. Flavonoids constitute a relatively diverse family of aromatic molecules that are derived from Phenylalanine and malonyl-coenzyme A (CoA; via the fatty acidic pathway). [PMID 11402179] There are six major subgroups found in most higher plants: the chalcones, flavones, flavonols, flavandiols, anthocyanins, and condensed tannins (proanthocyanidins); a seventh group, the aurones, are not ubiquitos. Isoflavonoids are found mostly in legumes but also in a small number of non-legume plants and another specialized form of flavonoids, the phlobaphenes (monomers: 3-deoxyanthocyanins), have been detected in only a few species so far. Stilbenes, closely related to flavonoids, are synthesized by yet another group of unrelated species. About this pathway Equisetum arvense L (horsetail) grows in moist areas of temperate regions. The shoot has high levels of silicate and has been traditionally used as a cleansing agent. It is also used for a wide range of medicinal uses as it has a number of secondary metabolites that are bioactive agents[PMID 21301385]. The infertile shoots posses high levels of flavonoids, caffeic esters and complex glucosides. The fertile portion or the sporophyte lacks flavonoids. The equisetum flavonoids were shown to have antioxidant, germination-inhibitory and hepatoprotective effects [PMID 20170379], [PMID 20011829]. The protoflavones; protoapigenin and protogenkwaninare are promising anticarcinogenic agents. This pathway shows the flavonoid biosynthesis in infertile shoots of horsetail. 2-oxoglutarate-dependent dioxygenases convert flavonones, like NAR or eriodictyol, to flavones, dihydroflavonols and flavonols. The expression of flavone synthase I was demonstrated for the first time to occur in a plant taxon outside of Apiaceae [PMID 21353683].
